Organism: Cynara cardunculus var. scolymus

Inferred computationally, by protein orthology, from the curated rice pathway; names of forms and residue numbers follow that pathway's proteins.

Steps:

1. 2'-hydroxypseudobaptigenin+NADPH->(-)-sophorol+NADP+
Inputs: 2'-hydroxypseudobaptigenin + NADPH
Outputs: (-)-sophorol + NADP+
Takes place in: cytosol
Catalyst: Homologues of isoflavone reductase homolog IRL (LOC_OS01G01650.1), 2'-hydroxyisoflavone reductase activity (EC 1.3.1.45)
Where:
  Homologues of isoflavone reductase homolog IRL (LOC_OS01G01650.1) = any of Ccrd_023370, Ccrd_019727, Ccrd_005595

Members (3): Ccrd_005595, Ccrd_019727, Ccrd_023370

These steps make up the pathway: Maackiain biosynthesis
Plant Reactome R-CCD-1119395

Part of: Secondary metabolism